Hydrogen sulfide biosynthesis in Phytopseudomonas punonensis

Class: Sulfur metabolism. Proteins placed by automatic annotation (unreviewed entries).

Sub-pathway: sulfite from sulfate
Step 1 of 3: sulfate adenylyltransferase (EC 2.7.7.4). Genes: cysN (SAMN05216288_1114, A0A1M6Y2N8), cysD (SAMN05216288_1115, A0A1M6Y2X4)
  sulfate + ATP + H(+) = adenosine 5'-phosphosulfate + diphosphate [RHEA:18133]
